# TLDC2
Organism: Homo sapiens
Evidence: text mining, prediction, high-throughput screens or automatic expansion of pathway diagrams; not curated as such by hand
Identifier: A0PJX2
Protein name: TLD domain-containing protein 2

Text-mined or predicted regulation:
Transcription factors without a cited paper, each regulates transcription of TLDC2: CTCF, EGR1, ESR1, FOS, HNF4A, PRDM14, ZNF263 [PAZAR, DoRothEA confidence D]; RUNX1 [JASPAR, PAZAR, DoRothEA confidence C]

Intercellular roles and location: intracellular